Pathway: Mannose type O-glycan biosynthesis - Mycolicibacterium chubuense
KEGG pathway mcb00515
Organism: Mycolicibacterium chubuense (Prokaryotes > Bacteria > Actinomycetota > Mycolicibacterium)
Projected from a reference pathway through KEGG orthologs, so not all of it need apply to this organism.
Class: Metabolism > Glycan biosynthesis and metabolism

[Reactions]
- Dolichyl phosphate D-mannose + [Protein]-L-serine => (Man)1 (Ser/Thr)1. Dolichyl phosphate D-mannose + [Protein]-L-serine <=> Dolichyl phosphate + G13027 (R07620, EC 2.4.1.109). Catalysed by dolichyl-phosphate-mannose-protein mannosyltransferase: Mycch_4205.
